Flavobacterium_frigidarium_A4_bc51__testmultiplegenomes.RAST.fbamodel (TheMEMOLab/SalmonMicrobialGenomeAtlas_SMGA): genome-scale metabolic model of Flavobacterium frigidarium
File Flavobacterium_frigidarium_A4_bc51__testmultiplegenomes.RAST.fbamodel.sbml in the GitHub repository TheMEMOLab/SalmonMicrobialGenomeAtlas_SMGA.

The model has 1128 reactions, 1154 metabolites and 740 genes. Metabolites by compartment: cytosol_0 1006, extracellular_0 148.
The model file names no subsystems; reactions are grouped by the subsystem or pathway that their identifiers have in BiGG, VMH, KEGG or MetaCyc, so a group may be only a fragment of its pathway.

Subsystems (reactions, genes):
- Reactions with no subsystem: 266, 204
- Transport: 84, 76
- Exchange and demand reactions: 76, 0
- Purine metabolism: 65, 45
- Pyrimidine metabolism: 54, 32
- Fatty acid biosynthesis: 34, 19
- Glycine, serine and threonine metabolism: 23, 32
- Porphyrin and chlorophyll metabolism: 20, 12
- Valine, leucine and isoleucine degradation: 19, 14
- Arginine and proline metabolism: 19, 21
- Fatty acid elongation: 18, 5
- Phenylalanine, tyrosine and tryptophan biosynthesis: 18, 16
- Lipopolysaccharide biosynthesis: 18, 15
- Glycolysis / Gluconeogenesis: 17, 27
- Alanine, aspartate and glutamate metabolism: 17, 29
- Cysteine and methionine metabolism: 16, 20
- Ubiquinone and other terpenoid-quinone biosynthesis: 16, 11
- Folate biosynthesis: 15, 19
- Histidine metabolism: 15, 14
- Pantothenate and CoA biosynthesis: 14, 9
- Lysine biosynthesis: 13, 10
- Citrate cycle (TCA cycle): 12, 11
- Valine, leucine and isoleucine biosynthesis: 12, 11
- Fatty Acid Degradation: 11, 8
- Pentose phosphate pathway: 11, 11
- Nicotinate and nicotinamide metabolism: 10, 12
- Terpenoid backbone biosynthesis: 10, 6
- Riboflavin metabolism: 9, 6
- Fructose and mannose metabolism: 9, 10
- Amino sugar and nucleotide sugar metabolism: 9, 9
- Phenylalanine metabolism: 8, 11
- Vitamin B6 metabolism: 8, 6
- Thiamine metabolism: 8, 7
- One carbon pool by folate: 8, 6
- biotin biosynthesis I: 8, 9
- Tryptophan metabolism: 7, 5
- Starch and sucrose metabolism: 7, 8
- Glyoxylate and dicarboxylate metabolism: 6, 9
- Peptidoglycan biosynthesis: 6, 6
- molybdenum cofactor biosynthesis: 6, 5
- Pyruvate metabolism: 5, 6
- Glycerophospholipid metabolism: 5, 6
- Galactose metabolism: 5, 7
- Propanoate metabolism: 5, 7
- Biotin metabolism: 5, 4
- Methane metabolism: 4, 3
- Nitrogen metabolism: 4, 7
- Streptomycin biosynthesis: 4, 6
- Carotenoid biosynthesis: 4, 3
- Lysine degradation: 3, 2
- Glycerolipid metabolism: 3, 4
- superpathway of chorismate metabolism: 3, 4
- D-Glutamine and D-glutamate metabolism: 3, 3
- Glutathione metabolism: 3, 6
- beta-Alanine metabolism: 3, 4
- Benzoate degradation: 2, 4
- Taurine and hypotaurine metabolism: 2, 2
- Carbon fixation in photosynthetic organisms: 2, 3
- Butanoate metabolism: 2, 2
- aerobic respiration I (cytochrome c): 2, 7
- Pentose and glucuronate interconversions: 2, 2
- Tyrosine metabolism: 2, 3
- Aminobenzoate degradation: 2, 2
- adenosylcobalamin biosynthesis II (aerobic): 2, 2
- D-Alanine metabolism: 2, 4
- Synthesis and degradation of ketone bodies: 2, 3
- long-chain fatty acid activation: 2, 1
- thiazole biosynthesis II (aerobic bacteria): 2, 2
- bis(guanylyl molybdenum cofactor) biosynthesis: 2, 1
- Lipid A-core biosynthesis (E. coli K-12): 2, 0
- (aminomethyl)phosphonate degradation: 1, 1
- glycerol degradation I: 1, 1
- Carbon fixation pathways in prokaryotes: 1, 1
- superoxide radicals degradation: 1, 3
- TCA cycle VII (acetate-producers): 1, 1
- ATP biosynthesis: 1, 8
- superpathway of methylglyoxal degradation: 1, 1
- pyruvate to cytochrome bo oxidase electron transfer: 1, 1
- sedoheptulose bisphosphate bypass: 1, 1
- methanogenesis from H2 and CO2: 1, 1
- Biosynthesis of siderophore group nonribosomal peptides: 1, 1
- superpathway of (Kdo)2-lipid A biosynthesis: 1, 1
- spermine and spermidine degradation I: 1, 1
- poly(ribitol phosphate) wall teichoic acid biosynthesis I (B. subtilis): 1, 2
- Cyanoamino acid metabolism: 1, 1
- L-lysine biosynthesis I: 1, 1
- rubber biosynthesis: 1, 1
- Geraniol degradation: 1, 1
- vancomycin resistance I: 1, 1
- Sulfur metabolism: 1, 5
- phenylmercury acetate degradation: 1, 1
- Caprolactam degradation: 1, 1
- Styrene degradation: 1, 1
- trehalose biosynthesis I: 1, 1
- Flavonoid biosynthesis: 1, 1
- superpathway of histidine, purine, and pyrimidine biosynthesis: 1, 1
- 9-decynoate biosynthesis: 1, 2
- muropeptide degradation: 1, 1
- thiamine diphosphate biosynthesis I (E. coli): 1, 2
- L-lysine degradation VII: 1, 0
- cytidylyl molybdenum cofactor biosynthesis: 1, 1
- biotin biosynthesis II: 1, 1
- thiazole biosynthesis I (facultative anaerobic bacteria): 1, 1
- guanylyl molybdenum cofactor biosynthesis: 1, 1
- pyruvate fermentation to acetate and lactate I: 1, 6
- lipoate biosynthesis and incorporation III (Bacillus): 1, 1
- iron reduction and absorption: 1, 0

Biomass reaction GramNegativeBiomass auto biomass: 0.0311453 Phosphatidylglycerol dioctadecanoyl + 0.00280616 10-Formyltetrahydrofolate + 0.427934 L-Alanine + 0.00280616 Co2+ + 0.00280616 UDP-N-acetylglucosamine + 0.184355 L-Proline + 0.00280616 FMN + 0.135407 GTP + 0.00280616 Siroheme + 0.00280616 Fe2+ + 0.375389 L-Leucine + 0.241799 L-Isoleucine + 0.00280616 GSH + 0.00280616 FAD + RNA transcription + 0.00280616 5-Methyltetrahydrofolate + 0.00280616 BIOT + 0.00280616 Cu2+ + 0.00280616 Calomide + 0.00280616 Sulfate + 0.00280616 Mg + 0.0210866 TTP + 0.00280616 Putrescine + 0.0109599 dGTP + 0.00280616 NAD + 0.00280616 Riboflavin + 0.50987 Glycine + 0.219088 L-Glutamate + DNA replication + 0.120677 L-Tyrosine + 35.5403 H2O + 0.00280616 ACP + Protein biosynthesis + 0.0109599 dCTP + 0.285438 L-Lysine + 0.00280616 Tetrahydrofolate + 0.00280616 Ubiquinone-8 + 0.211073 L-Threonine + 0.00280616 Cl- + 0.0210866 dATP + 0.0908319 UTP + 0.00280616 Pyridoxal phosphate + 0.0311453 phosphatidylethanolamine dioctadecanoyl + 0.0841036 CTP + 0.00280616 Heme + 0.00280616 Spermidine + 0.200831 L-Aspartate + 0.0761465 L-Cysteine + 0.00280616 K+ + 0.00280616 S-Adenosyl-L-methionine + 0.0250106 Bactoprenyl diphosphate + 0.00280616 Zn2+ + 0.00280616 2-Demethylmenaquinone 8 + 0.00280616 Mn2+ + 0.200831 L-Asparagine + 0.0250106 Peptidoglycan polymer (n subunits) + 40.1102 ATP + 0.246697 L-Arginine + 0.00280616 Menaquinone 8 + 0.00280616 fe3 + 0.00280616 NADP + 0.154519 L-Phenylalanine + 0.127801 L-Methionine + 0.219088 L-Glutamine + 0.0311453 Stearoylcardiolipin (B. subtilis) + 0.0792636 L-Histidine + 0.179456 L-Serine + 0.00280616 Ca2+ + 0.352233 L-Valine + 0.0250106 core oligosaccharide lipid A + 0.00280616 CoA + 0.0472019 L-Tryptophan + 0.00280616 TPP => 0.0250106 Peptidoglycan polymer (n-1 subunits) + 39.9972 Phosphate + 40 ADP + Biomass + 0.00280616 Dimethylbenzimidazole + 0.484611 PPi + 0.00280616 Cobinamide + 40 H+ + 0.00280616 apo-ACP